Biotin biosynthesis in Calderihabitans maritimus

Class: Cofactor biosynthesis. Proteins placed by automatic annotation (unreviewed entries).

Sub-pathway: 7,8-diaminononanoate from 8-amino-7-oxononanoate (SAM route)
Step 1 of 1: adenosylmethionine--8-amino-7-oxononanoate transaminase (EC 2.6.1.62). Genes: bioA (KKC1_32040, A0A1Z5HXE4)
  (8S)-8-amino-7-oxononanoate + S-adenosyl-L-methionine = S-adenosyl-4-methylsulfanyl-2-oxobutanoate + (7R,8S)-7,8-diammoniononanoate [RHEA:16861]

Sub-pathway: biotin from 7,8-diaminononanoate
Step 1 of 2: dethiobiotin synthase (EC 6.3.3.3). Genes: bioD (KKC1_32020, A0A1Z5HX33)
  (7R,8S)-7,8-diammoniononanoate + CO2 + ATP = (4R,5S)-dethiobiotin + ADP + phosphate + 3 H(+) [RHEA:15805]
  (7R,8S)-8-amino-7-(carboxyamino)nonanoate + ATP = (4R,5S)-dethiobiotin + ADP + phosphate + H(+) [RHEA:63684]
Step 2 of 2: biotin synthase (EC 2.8.1.6). Genes: bioB (KKC1_00910, A0A1Z5HN33)
  (4R,5S)-dethiobiotin + (sulfur carrier)-SH + 2 reduced [2Fe-2S]-[ferredoxin] + 2 S-adenosyl-L-methionine = (sulfur carrier)-H + biotin + 2 5'-deoxyadenosine + 2 L-methionine + 2 oxidized [2Fe-2S]-[ferredoxin] [RHEA:22060]

Not placed at a step:
Member: 8-amino-7-oxononanoate synthase (EC 2.3.1.47). Genes: KKC1_32030 (A0A1Z5HXK0)
  6-carboxyhexanoyl-[ACP] + L-alanine + H(+) = (8S)-8-amino-7-oxononanoate + holo-[ACP] + CO2 [RHEA:42288]
